# D-Amino acid metabolism - Desulfomicrobium sp. ZS1
KEGG pathway desu00470
Organism: Desulfomicrobium sp. ZS1 (Prokaryotes > Bacteria > Thermodesulfobacteriota > Desulfomicrobium)
Derived from the reference map by orthology, which does not show that the pathway is active here.
Class: Metabolism > Metabolism of other amino acids

[Reactions]
  L-Histidine <=> D-Histidine (R12313, EC 5.1.1.24). Catalysed by histidine racemase: NLA06_05780.
  L-Alanine <=> D-Alanine (R00401, EC 5.1.1.1). Catalysed by alanine racemase: alr (NLA06_10805).
  D-Alanine => D-Alanyl-D-alanine. ATP + 2 D-Alanine <=> ADP + Orthophosphate + D-Alanyl-D-alanine (R01150, EC 6.3.2.4). Catalysed by D-alanine-D-alanine ligase: NLA06_08880, NLA06_08885, NLA06_12275.
  D-Glutamine => D-Glutamate. D-Glutamine + H2O <=> D-Glutamate + Ammonia (R01579, EC 3.5.1.2). Catalysed by phosphoribosylformylglycinamidine synthase subunit PurQ / glutaminase: NLA06_12160.
  D-Glutamate => UDP-N-acetylmuramoyl-L-alanyl-D-glutamate. ATP + UDP-N-acetylmuramoyl-L-alanine + D-Glutamate <=> ADP + Orthophosphate + UDP-N-acetylmuramoyl-L-alanyl-D-glutamate (R02783, EC 6.3.2.9). Catalysed by UDP-N-acetylmuramoylalanine--D-glutamate ligase: murD (NLA06_12960).
  L-Glutamate <=> D-Glutamate (R00260, EC 5.1.1.3). Catalysed by glutamate racemase: murI (NLA06_06805).
  D-Cysteine => Pyruvate. D-Cysteine + H2O <=> Hydrogen sulfide + Ammonia + Pyruvate (R01874, EC 4.4.1.15). Catalysed by D-cysteine desulfhydrase: NLA06_10440.
  LL-2,6-Diaminoheptanedioate <=> meso-2,6-Diaminoheptanedioate (R02735, EC 5.1.1.7). Catalysed by diaminopimelate epimerase: dapF (NLA06_03420).
  meso-2,6-Diaminoheptanedioate => L-Lysine. meso-2,6-Diaminoheptanedioate <=> L-Lysine + CO2 (R00451, EC 4.1.1.20). Catalysed by diaminopimelate decarboxylase: lysA (NLA06_06415).
